Organism: Oryza sativa Japonica Group
Source: MapMan bin assignment (MapMan store resource 541)

Genes assigned to this bin (2):
- LOC4337032 (nucleolin 2-like)
- LOC4344865 (nucleolin 1-like)

MapMan bin: Protein biosynthesis > ribosome biogenesis > rRNA biosynthesis > rRNA transcription > regulatory protein (NCL)
Identifier: 17.1.1.1.1
Parent bin: Protein biosynthesis > ribosome biogenesis > rRNA biosynthesis > rRNA transcription
